Organism: Rattus norvegicus (translated from human by orthology)
Evidence: text mining, prediction, high-throughput screens or automatic expansion of pathway diagrams; not curated as such by hand

Text-mined or predicted regulation:
Transcription factors without a cited paper, each regulates transcription of [this gene product]: A0A8I5ZMQ8, E2f4, Egr1, Ets1, Fos, Tfap2c [PAZAR, DoRothEA confidence D]; Arid2, Nfe2l1, Nr2c2 [ReMap, DoRothEA confidence D]; Hnf4a [HOCOMOCO, JASPAR, PAZAR, DoRothEA confidence C]

Target: Dnaja2
Identifier: F7F428